# tRNA Charging (SMP0394094)

Organism: Escherichia coli O157:H7 str. TW14359
Category: Metabolite Pathway / Metabolic
Propagated by homology from SMP0000820

## Genes in the diagram
cycA, tdcC, aroP, gltL, gltK, gltJ, gltI, livF, livG, livH, livM, livJ, hisP, hisM, hisQ

## Description
This pathway is a compilation of Escherichia coli tRNA charging reactions involving amino acids transported into the cell. The aminoacyl-tRNA synthetase is an enzyme that attaches the appropriate amino acid onto its tRNA by catalyzing the esterification of a specific cognate amino acid or its precursor to one of all its compatible cognate tRNAs to form an aminoacyl-tRNA, which plays an important role in RNA translation. 20 different Aminoacyl-tRNA synthetases can make 20 different types of aa-tRNA for each amino acid according to the genetic code. This process is called "charging" or "loading" the tRNA with amino acid. Ribosome can transfer the amino acid from tRNA to a growing peptide after the tRNA is charged.

## References
PMID 2668891, PMID 9097040, PMID 9278503, PMID 1864365, PMID 2014166, PMID 1992490, PMID 3015933, PMID 2201777, PMID 9205837, PMID 16738553, PMID 6309809, PMID 8041620, PMID 8065908, PMID 7537870, PMID 3029694, PMID 18245285, PMID 3320963, PMID 8905232